MapMan bin: Vesicle trafficking > post-Golgi trafficking > vesicle tethering > RAB-GTPase membrane association > RAB-GTPase geranylgeranyltransferase (RGT) complex
Species: Solanum lycopersicum
Database: MapMan bin assignment (PLAZA 5.0)
Identifier: 22.3.4.4.1
Parent bin: Vesicle trafficking > post-Golgi trafficking > vesicle tethering > RAB-GTPase membrane association
Child terms with annotated genes: Vesicle trafficking > post-Golgi trafficking > vesicle tethering > RAB-GTPase membrane association > RAB-GTPase geranylgeranyltransferase (RGT) complex > subunit alpha (1); Vesicle trafficking > post-Golgi trafficking > vesicle tethering > RAB-GTPase membrane association > RAB-GTPase geranylgeranyltransferase (RGT) complex > subunit beta (2); Vesicle trafficking > post-Golgi trafficking > vesicle tethering > RAB-GTPase membrane association > RAB-GTPase geranylgeranyltransferase (RGT) complex > accessory subunit (1)

Vesicle trafficking > post-Golgi trafficking > vesicle tethering > RAB-GTPase membrane association > RAB-GTPase geranylgeranyltransferase (RGT) complex > subunit alpha (1):
- LOC101257956 (geranylgeranyl transferase type-2 subunit alpha 1)

Vesicle trafficking > post-Golgi trafficking > vesicle tethering > RAB-GTPase membrane association > RAB-GTPase geranylgeranyltransferase (RGT) complex > subunit beta (2):
- LOC101247700 (geranylgeranyl transferase type-2 subunit beta 1)
- LOC101247306 (geranylgeranyl transferase type-2 subunit beta 1-like)

Vesicle trafficking > post-Golgi trafficking > vesicle tethering > RAB-GTPase membrane association > RAB-GTPase geranylgeranyltransferase (RGT) complex > accessory subunit (1):
LOC101256240
